EMBL GEMs Aquabacterium parvum B6: Tyrosine, Tryptophan, and Phenylalanine Metabolism
Organism: Aquabacterium parvum B6
20 reactions and 23 genes.
The model file names no subsystems; reactions are grouped by the subsystem or pathway that their identifiers have in BiGG, VMH, KEGG or MetaCyc, so a group may be only a fragment of its pathway.

1. 3-deoxy-D-arabino-heptulosonate 7-phosphate synthetase (DDPA), EC 2.5.1.54
   D-Erythrose 4-phosphate + H2O + Phosphoenolpyruvate → 2-Dehydro-3-deoxy-D-arabino-heptonate 7-phosphate + Phosphate  (cytosol)
   Genes: WP_058087394.1

2. 3-dehydroquinate synthase (DHQS), EC 4.2.3.4
   2-Dehydro-3-deoxy-D-arabino-heptonate 7-phosphate → 3-Dehydroquinate + Phosphate  (cytosol)
   Genes: WP_083506071.1

3. 3-dehydroquinate dehydratase, irreversible (DHQTi), EC 4.2.1.10
   3-Dehydroquinate → 3-Dehydroshikimate + H2O  (cytosol)
   Genes: WP_058086673.1

4. Shikimate dehydrogenase (SHK3Dr), EC 1.1.1.282
   3-Dehydroshikimate + H+ + NADPH ⇌ NADP+ + Shikimate  (cytosol)
   Genes: WP_058087066.1

5. Shikimate kinase (SHKK), EC 2.7.1.71
   ATP + Shikimate → ADP + H+ + Shikimate 5-phosphate  (cytosol)
   Genes: WP_058087984.1

6. 3-phosphoshikimate 1-carboxyvinyltransferase (PSCVT), EC 2.5.1.19
   Phosphoenolpyruvate + Shikimate 5-phosphate ⇌ 5-O-(1-Carboxyvinyl)-3-phosphoshikimate + Phosphate  (cytosol)
   Genes: WP_058088085.1 or WP_058088086.1

7. Chorismate synthase (CHORS), EC 4.2.3.5
   5-O-(1-Carboxyvinyl)-3-phosphoshikimate → Chorismate + Phosphate  (cytosol)
   Genes: WP_058089244.1

8. Anthranilate synthase (ANS), EC 4.1.3.27
   Chorismate + L-Glutamine → Anthranilate + L-Glutamate + H+ + Pyruvate  (cytosol)
   Genes: WP_058086770.1 and WP_058087425.1

9. Anthranilate phosphoribosyltransferase (ANPRT), EC 2.4.2.18
   Anthranilate + 5-Phospho-alpha-D-ribose 1-diphosphate → Diphosphate + N-(5-Phospho-D-ribosyl)anthranilate  (cytosol)
   Genes: WP_058087424.1

10. Phosphoribosylanthranilate isomerase (irreversible) (PRAIi), EC 5.3.1.24
   N-(5-Phospho-D-ribosyl)anthranilate → 1-(2-Carboxyphenylamino)-1-deoxy-D-ribulose 5-phosphate  (cytosol)
   Genes: WP_058087856.1

11. Indole-3-glycerol-phosphate synthase (IGPS), EC 4.1.1.48
   1-(2-Carboxyphenylamino)-1-deoxy-D-ribulose 5-phosphate + H+ → C'-(3-Indolyl)-glycerol 3-phosphate + CO2 + H2O  (cytosol)
   Genes: WP_058087423.1

12. Tryptophan synthase (indoleglycerol phosphate) (TRPS1), EC 4.2.1.20
   C'-(3-Indolyl)-glycerol 3-phosphate + L-Serine → Glyceraldehyde 3-phosphate + H2O + L-Tryptophan  (cytosol)
   Genes: WP_058087855.1 and WP_058088155.1

13. Tryptophan synthase (indoleglycerol phosphate) (TRPS3), EC 4.2.1.20
   C'-(3-Indolyl)-glycerol 3-phosphate → Glyceraldehyde 3-phosphate + Indole  (cytosol)
   Genes: WP_058088155.1

14. Tryptophan synthase (indole) (TRPS2), EC 4.2.1.20
   Indole + L-Serine → H2O + L-Tryptophan  (cytosol)
   Genes: WP_058087855.1

15. Phenylalanine transaminase (PHETA1), EC 2.6.1.9
   2-Oxoglutarate + L-Phenylalanine ⇌ L-Glutamate + Phenylpyruvate  (cytosol)
   Genes: WP_058086418.1 or WP_058086643.1 or WP_058086754.1 or WP_058087328.1 or WP_083505907.1 or WP_083505953.1

16. Tyrosine transaminase (TYRTA), EC 2.6.1.1, 2.6.1.5, 2.6.1.57
   2-Oxoglutarate + L-Tyrosine ⇌ 3-(4-Hydroxyphenyl)pyruvate + L-Glutamate  (cytosol)
   Genes: WP_058086418.1 or WP_058086754.1 or WP_058087328.1 or WP_083505907.1 or WP_083505953.1

17. Chorismate mutase (CHORM), EC 5.4.99.5
   Chorismate → Prephenate  (cytosol)
   Genes: WP_058086343.1 or WP_058088084.1

18. Prephenate dehydrogenase (PPND), EC 1.3.1.12
   NAD+ + Prephenate → 3-(4-Hydroxyphenyl)pyruvate + CO2 + NADH  (cytosol)
   Genes: WP_058086343.1 or WP_058088085.1

19. Prephenate dehydratase (PPNDH), EC 4.2.1.91
   H+ + Prephenate → CO2 + H2O + Phenylpyruvate  (cytosol)
   Genes: WP_058088084.1

20. Indolepyruvate ferredoxin oxidoreductase (IORb)
   CoA + Indolepyruvate + Ferredoxin (oxidized form 4:2) ⇌ CO2 + H+ + Ferredoxin (reduced form 4:2) + S-2-(indol-3-yl)acetyl-CoA  (cytosol)